PGSC0003DMG400028125 targets (part 2 of 2)
Solanum tuberosum, PlantRegMap

Method: promoter scan with the factor's binding motif, no further support

Genes with the motif in their promoter, continued:
PGSC0003DMG400019142, PGSC0003DMG402019374, PGSC0003DMG400041118, PGSC0003DMG400016248, PGSC0003DMG400042523, PGSC0003DMG400037467, PGSC0003DMG401003937, PGSC0003DMG400025839, PGSC0003DMG400011819, PGSC0003DMG400037000, PGSC0003DMG400016953, PGSC0003DMG400028538, PGSC0003DMG400039802, PGSC0003DMG400001388, PGSC0003DMG400011042, PGSC0003DMG400002225, PGSC0003DMG401030725, PGSC0003DMG400025251, PGSC0003DMG400040097, PGSC0003DMG400032181, PGSC0003DMG400045022, PGSC0003DMG400008695, PGSC0003DMG400014691, PGSC0003DMG400007258, PGSC0003DMG400046678,
PGSC0003DMG400002826, PGSC0003DMG400041962, PGSC0003DMG400015312, PGSC0003DMG400001299, PGSC0003DMG400040984, PGSC0003DMG400004515, PGSC0003DMG400001532, PGSC0003DMG400007827, PGSC0003DMG401023626, PGSC0003DMG400019717, PGSC0003DMG401001383, PGSC0003DMG400014096, PGSC0003DMG401030775, PGSC0003DMG400019134, PGSC0003DMG400018407, PGSC0003DMG400000642, PGSC0003DMG400021093, PGSC0003DMG400041327, PGSC0003DMG400009134, PGSC0003DMG400042752, PGSC0003DMG400006135, PGSC0003DMG400026532, PGSC0003DMG400036359, PGSC0003DMG400023479, PGSC0003DMG400008650,
PGSC0003DMG400037954, PGSC0003DMG400010828, PGSC0003DMG400008848, PGSC0003DMG400026501, PGSC0003DMG400047275, PGSC0003DMG400008732, PGSC0003DMG400021348, PGSC0003DMG400007565, PGSC0003DMG402028829, PGSC0003DMG400036357, PGSC0003DMG402010071, PGSC0003DMG400001011, PGSC0003DMG400035249, PGSC0003DMG400001770, PGSC0003DMG400031198, PGSC0003DMG400019277, PGSC0003DMG400039759, PGSC0003DMG400011214, PGSC0003DMG400008408, PGSC0003DMG400035331, PGSC0003DMG401004451, PGSC0003DMG400020928, PGSC0003DMG400033066, PGSC0003DMG400021517, PGSC0003DMG400001789,
PGSC0003DMG400046705, PGSC0003DMG400035883, PGSC0003DMG400029415, PGSC0003DMG400023366, PGSC0003DMG400000150, PGSC0003DMG400045985, PGSC0003DMG400025917, PGSC0003DMG400033067, PGSC0003DMG400021235, PGSC0003DMG400035386, PGSC0003DMG400044469, PGSC0003DMG400041992, PGSC0003DMG400040830, PGSC0003DMG400036920, PGSC0003DMG400003094, PGSC0003DMG400017790, PGSC0003DMG400038293, PGSC0003DMG400043295, PGSC0003DMG400013292, PGSC0003DMG402003973, PGSC0003DMG400034344, PGSC0003DMG400043159, PGSC0003DMG402030822, PGSC0003DMG400035847, PGSC0003DMG400041389,
PGSC0003DMG400007190, PGSC0003DMG400046606, PGSC0003DMG400040938, PGSC0003DMG400027819, PGSC0003DMG400008499, PGSC0003DMG400001687, PGSC0003DMG400032520, PGSC0003DMG400009180, PGSC0003DMG400039078, PGSC0003DMG400041829, PGSC0003DMG401011224, PGSC0003DMG400032222, PGSC0003DMG400027785, PGSC0003DMG400011729, PGSC0003DMG400045583, PGSC0003DMG400026195, PGSC0003DMG400046636, PGSC0003DMG400000577, PGSC0003DMG400019791, PGSC0003DMG400042273, PGSC0003DMG400012217, PGSC0003DMG400041833, PGSC0003DMG400018284, PGSC0003DMG400038525, PGSC0003DMG400017562,
PGSC0003DMG400000825, PGSC0003DMG400037625, PGSC0003DMG400034309, PGSC0003DMG400021920, PGSC0003DMG400009912, PGSC0003DMG402012338, PGSC0003DMG400029705, PGSC0003DMG400034715, PGSC0003DMG400019542, PGSC0003DMG401003864, PGSC0003DMG400042453, PGSC0003DMG400028277, PGSC0003DMG400028345, PGSC0003DMG400008539, PGSC0003DMG400041175, PGSC0003DMG400012403, PGSC0003DMG400007377, PGSC0003DMG400038455, PGSC0003DMG400044560, PGSC0003DMG400018282, PGSC0003DMG400039150, PGSC0003DMG400017271, PGSC0003DMG400045545, PGSC0003DMG403013914, PGSC0003DMG401020263,
PGSC0003DMG400029362, PGSC0003DMG400026360, PGSC0003DMG400019971, PGSC0003DMG400010136, PGSC0003DMG400047157, PGSC0003DMG400028488, PGSC0003DMG400006660, PGSC0003DMG400025932, PGSC0003DMG400002855, PGSC0003DMG400040012, PGSC0003DMG401010200, PGSC0003DMG400010231, PGSC0003DMG400044799, PGSC0003DMG400001779, PGSC0003DMG400035205, PGSC0003DMG400003318, PGSC0003DMG400041459, PGSC0003DMG402002164, PGSC0003DMG400030824, PGSC0003DMG400012261, PGSC0003DMG400028254, PGSC0003DMG400042923, PGSC0003DMG400005890, PGSC0003DMG400020608, PGSC0003DMG400018323,
PGSC0003DMG400042533, PGSC0003DMG400044334, PGSC0003DMG400003431, PGSC0003DMG400006835, PGSC0003DMG400041824, PGSC0003DMG400000811, PGSC0003DMG400006171, PGSC0003DMG400018779, PGSC0003DMG400018602, PGSC0003DMG400031303, PGSC0003DMG400008721, PGSC0003DMG400012653, PGSC0003DMG400021337, PGSC0003DMG401000567, PGSC0003DMG400009461, PGSC0003DMG400039505, PGSC0003DMG400027478, PGSC0003DMG402010449, PGSC0003DMG400040778, PGSC0003DMG401000410, PGSC0003DMG400037939, PGSC0003DMG400000012, PGSC0003DMG400006858, PGSC0003DMG400024811, PGSC0003DMG400014182,
PGSC0003DMG400018729, PGSC0003DMG400016538, PGSC0003DMG400000239, PGSC0003DMG400041794, PGSC0003DMG400042369, PGSC0003DMG400028618, PGSC0003DMG400017101, PGSC0003DMG400042478, PGSC0003DMG400008466, PGSC0003DMG400021912, PGSC0003DMG400000599, PGSC0003DMG400009237, PGSC0003DMG401017380, PGSC0003DMG400030892, PGSC0003DMG400005159, PGSC0003DMG400012612, PGSC0003DMG400034349, PGSC0003DMG400008355, PGSC0003DMG400000468, PGSC0003DMG400041916, PGSC0003DMG400005494, PGSC0003DMG401023672, PGSC0003DMG400014130, PGSC0003DMG401024620, PGSC0003DMG402013278,
PGSC0003DMG400036381, PGSC0003DMG400040184, PGSC0003DMG400008673, PGSC0003DMG400027312, PGSC0003DMG400007582, PGSC0003DMG400044359, PGSC0003DMG400030665, PGSC0003DMG401005053, PGSC0003DMG400005666, PGSC0003DMG400002261, PGSC0003DMG400045282, PGSC0003DMG400007493, PGSC0003DMG400043426, PGSC0003DMG400041172, PGSC0003DMG400033907, PGSC0003DMG400005967, PGSC0003DMG400038366, PGSC0003DMG401021921, PGSC0003DMG400044682, PGSC0003DMG401028586, PGSC0003DMG400026111, PGSC0003DMG400042188, PGSC0003DMG400031825, PGSC0003DMG402009323, PGSC0003DMG400027118,
PGSC0003DMG400039554, PGSC0003DMG400041463, PGSC0003DMG400016443, PGSC0003DMG400021187, PGSC0003DMG400030811, PGSC0003DMG400009808, PGSC0003DMG400028579, PGSC0003DMG400014951, PGSC0003DMG400015533, PGSC0003DMG401003184, PGSC0003DMG400041782, PGSC0003DMG400021598, PGSC0003DMG400018101, PGSC0003DMG400045932, PGSC0003DMG400025480, PGSC0003DMG400032493, PGSC0003DMG400027397, PGSC0003DMG400004047, PGSC0003DMG400010912, PGSC0003DMG400023767, PGSC0003DMG400024933, PGSC0003DMG400045337, PGSC0003DMG400008914, PGSC0003DMG400032200, PGSC0003DMG400010761,
PGSC0003DMG400003596, PGSC0003DMG401023052, PGSC0003DMG400019146, PGSC0003DMG400021353, PGSC0003DMG400006890, PGSC0003DMG400042820, PGSC0003DMG400030461, PGSC0003DMG400036158, PGSC0003DMG400039399, PGSC0003DMG400004681, PGSC0003DMG400019406, PGSC0003DMG400013834, PGSC0003DMG400008212, PGSC0003DMG400027749, PGSC0003DMG400011708, PGSC0003DMG400008850, PGSC0003DMG400026229, PGSC0003DMG400044438, PGSC0003DMG400031047, PGSC0003DMG400005036, PGSC0003DMG400010287, PGSC0003DMG400029149, PGSC0003DMG400015769, PGSC0003DMG400007379, PGSC0003DMG400040678,
PGSC0003DMG400044796, PGSC0003DMG400039337, PGSC0003DMG400023550, PGSC0003DMG400046675, PGSC0003DMG400007886, PGSC0003DMG400001794, PGSC0003DMG400019225, PGSC0003DMG400036997, PGSC0003DMG400040991, PGSC0003DMG400020431, PGSC0003DMG400016261, PGSC0003DMG400020947, PGSC0003DMG400021302, PGSC0003DMG400035268, PGSC0003DMG400012742, PGSC0003DMG400028286, PGSC0003DMG401013505, PGSC0003DMG400019965, PGSC0003DMG400013701, PGSC0003DMG400014597, PGSC0003DMG400007375, PGSC0003DMG400045107, PGSC0003DMG400046068, PGSC0003DMG400009476, PGSC0003DMG400006788,
PGSC0003DMG400046151, PGSC0003DMG400015576, PGSC0003DMG400019304, PGSC0003DMG401015043, PGSC0003DMG400038055, PGSC0003DMG400014174, PGSC0003DMG400018677, PGSC0003DMG402030775, PGSC0003DMG400010440, PGSC0003DMG400036025, PGSC0003DMG400013757, PGSC0003DMG400046188, PGSC0003DMG400020858, PGSC0003DMG400027233, PGSC0003DMG400037037, PGSC0003DMG400014910, PGSC0003DMG400041741, PGSC0003DMG400030449, PGSC0003DMG400034913, PGSC0003DMG400009885, PGSC0003DMG400000486, PGSC0003DMG400044339, PGSC0003DMG400021534, PGSC0003DMG400029985, PGSC0003DMG403027860,
PGSC0003DMG400012740, PGSC0003DMG400030630, PGSC0003DMG400002159, PGSC0003DMG400010911, PGSC0003DMG400035429, PGSC0003DMG400009405, PGSC0003DMG400001438, PGSC0003DMG400002820, PGSC0003DMG400030756, PGSC0003DMG400042292, PGSC0003DMG400000588, PGSC0003DMG400006995, PGSC0003DMG400005123, PGSC0003DMG400010157, PGSC0003DMG400012953, PGSC0003DMG400008709, PGSC0003DMG400025479, PGSC0003DMG400020627, PGSC0003DMG401031176, PGSC0003DMG400035603, PGSC0003DMG400025109, PGSC0003DMG400019870, PGSC0003DMG400012588, PGSC0003DMG401016495, PGSC0003DMG400011084,
PGSC0003DMG402029009, PGSC0003DMG400039537, PGSC0003DMG400046191, PGSC0003DMG400000066, PGSC0003DMG401023552, PGSC0003DMG400004920, PGSC0003DMG400025135, PGSC0003DMG400024626, PGSC0003DMG400011732, PGSC0003DMG400020449, PGSC0003DMG400020812, PGSC0003DMG400038459, PGSC0003DMG400042085, PGSC0003DMG400039755, PGSC0003DMG400002461, PGSC0003DMG400040114, PGSC0003DMG400007145, PGSC0003DMG400019491, PGSC0003DMG400011629, PGSC0003DMG401011586, PGSC0003DMG400024655, PGSC0003DMG400015390, PGSC0003DMG400022628, PGSC0003DMG400043794, PGSC0003DMG400017879,
PGSC0003DMG400047220, PGSC0003DMG400041732, PGSC0003DMG400027841, PGSC0003DMG400004492, PGSC0003DMG400030661, PGSC0003DMG401021239, PGSC0003DMG400023391, PGSC0003DMG400001976, PGSC0003DMG400010526, PGSC0003DMG400043928, PGSC0003DMG400005298, PGSC0003DMG400039585, PGSC0003DMG400017060, PGSC0003DMG400001614, PGSC0003DMG400003217, PGSC0003DMG402015891, PGSC0003DMG400026003, PGSC0003DMG400006172, PGSC0003DMG400029673, PGSC0003DMG400023828, PGSC0003DMG400002179, PGSC0003DMG400030889, PGSC0003DMG400042763, PGSC0003DMG400028901, PGSC0003DMG400016149,
PGSC0003DMG400046076, PGSC0003DMG400042224, PGSC0003DMG400036610, PGSC0003DMG400028009, PGSC0003DMG400043636, PGSC0003DMG400042613, PGSC0003DMG400030664, PGSC0003DMG400039701, PGSC0003DMG400015555, PGSC0003DMG400013485, PGSC0003DMG400013342, PGSC0003DMG400036902, PGSC0003DMG400041155, PGSC0003DMG402027320, PGSC0003DMG402029469, PGSC0003DMG400026130, PGSC0003DMG400011862, PGSC0003DMG400010913, PGSC0003DMG400027567, PGSC0003DMG401021870, PGSC0003DMG400011793, PGSC0003DMG400004086, PGSC0003DMG400015659, PGSC0003DMG400035759, PGSC0003DMG400009061,
PGSC0003DMG400003844, PGSC0003DMG401014502, PGSC0003DMG400025804, PGSC0003DMG400041204, PGSC0003DMG400013002, PGSC0003DMG400043303, PGSC0003DMG401005720, PGSC0003DMG400030171, PGSC0003DMG400011973, PGSC0003DMG400012802, PGSC0003DMG400024244, PGSC0003DMG400043484, PGSC0003DMG400000256, PGSC0003DMG400027049, PGSC0003DMG400005611, PGSC0003DMG400013089, PGSC0003DMG400011845, PGSC0003DMG400013907, PGSC0003DMG400045479, PGSC0003DMG400018800, PGSC0003DMG400022729, PGSC0003DMG401004023, PGSC0003DMG400034435, PGSC0003DMG400023618, PGSC0003DMG400024482,
PGSC0003DMG400014503, PGSC0003DMG400000203, PGSC0003DMG400008423, PGSC0003DMG400012712, PGSC0003DMG400041495, PGSC0003DMG400043567, PGSC0003DMG400030332, PGSC0003DMG400040446, PGSC0003DMG400035313, PGSC0003DMG400044126, PGSC0003DMG400023556, PGSC0003DMG400007114, PGSC0003DMG400008929, PGSC0003DMG400038603, PGSC0003DMG400035239, PGSC0003DMG400038858, PGSC0003DMG400022078, PGSC0003DMG400016633, PGSC0003DMG400015657, PGSC0003DMG400046380, PGSC0003DMG400022366, PGSC0003DMG400046362, PGSC0003DMG400002680, PGSC0003DMG400011650, PGSC0003DMG400003964,
PGSC0003DMG400005875, PGSC0003DMG400022406, PGSC0003DMG400027188, PGSC0003DMG402019086, PGSC0003DMG400029834, PGSC0003DMG400022338, PGSC0003DMG400023722, PGSC0003DMG400010118, PGSC0003DMG400039781, PGSC0003DMG400036515, PGSC0003DMG400042596, PGSC0003DMG400043119, MADS16, PGSC0003DMG400022555, PGSC0003DMG400003408, PGSC0003DMG400014688, PGSC0003DMG400030318, PGSC0003DMG400000356, PGSC0003DMG400037204, SHKB, PGSC0003DMG400045013, PGSC0003DMG400037783, PGSC0003DMG400039954, PGSC0003DMG400046074, PGSC0003DMG400037793,
PGSC0003DMG400041098, PGSC0003DMG400041423, PGSC0003DMG400020580, PGSC0003DMG400018535, PGSC0003DMG402004242, PGSC0003DMG400004819, PGSC0003DMG400044976, PGSC0003DMG400036538, PGSC0003DMG400016369, PGSC0003DMG400006274, PGSC0003DMG400018993, PGSC0003DMG400027065, PGSC0003DMG400047252, PGSC0003DMG402010480, PGSC0003DMG400017933, PGSC0003DMG400043400, PGSC0003DMG400011331, PGSC0003DMG400019900, PGSC0003DMG400035763, PGSC0003DMG400022437, PGSC0003DMG400030505, PGSC0003DMG400043460, PGSC0003DMG400021980, PGSC0003DMG400010738, PGSC0003DMG400025848,
PGSC0003DMG400016257, PGSC0003DMG402028685, PGSC0003DMG400046117, PGSC0003DMG400044827, PGSC0003DMG400035805, PGSC0003DMG400038646, PGSC0003DMG400023797, PGSC0003DMG400000085, PGSC0003DMG400047257, PGSC0003DMG400018665, PGSC0003DMG400007123, PGSC0003DMG400007154, PGSC0003DMG400046698, PGSC0003DMG400042552, PGSC0003DMG400042279, PGSC0003DMG400001119, PGSC0003DMG400030823, PGSC0003DMG400044166, PGSC0003DMG400027246, PGSC0003DMG400007790, PGSC0003DMG400035977, PGSC0003DMG400006395, PGSC0003DMG402028616, PGSC0003DMG400018403, PGSC0003DMG402000817,
PGSC0003DMG400022903, PGSC0003DMG401026043, PGSC0003DMG400016618, PGSC0003DMG400036816, PGSC0003DMG400018185, PGSC0003DMG400011343, PGSC0003DMG400003314, PGSC0003DMG400044584, PGSC0003DMG400002763, PGSC0003DMG400030748, PGSC0003DMG400044333, PGSC0003DMG400025044, PGSC0003DMG400037456, PGSC0003DMG400020983, MS, PGSC0003DMG400035988, PGSC0003DMG400018500, PGSC0003DMG400000544, PGSC0003DMG400043659, PGSC0003DMG400003109, PGSC0003DMG400045376, PGSC0003DMG400003792, PGSC0003DMG400006961, PGSC0003DMG400046415, PGSC0003DMG402006579,
PGSC0003DMG400044807, PGSC0003DMG400001060, PGSC0003DMG400017419, PGSC0003DMG400012503, PGSC0003DMG400042449, PGSC0003DMG400021222, PGSC0003DMG401023000, PGSC0003DMG400046906, PGSC0003DMG400046500, PGSC0003DMG400022385, PGSC0003DMG400015571, PGSC0003DMG400004207, PGSC0003DMG400036999, PGSC0003DMG400012948, PGSC0003DMG400014956, PGSC0003DMG400028417, PGSC0003DMG400008707, PGSC0003DMG400018502, PGSC0003DMG400020471, PGSC0003DMG400000175, PGSC0003DMG400040967, PGSC0003DMG400000228, PGSC0003DMG400038390, PGSC0003DMG402016933, PGSC0003DMG400042537,
PGSC0003DMG400020508, PGSC0003DMG400026335, PGSC0003DMG400017965, PGSC0003DMG400025174, PGSC0003DMG400020553, PGSC0003DMG401028565, PGSC0003DMG400044975, PGSC0003DMG400028479, PGSC0003DMG400009210, PGSC0003DMG400029414, PGSC0003DMG400020868, PGSC0003DMG400015012, PGSC0003DMG400038765, PGSC0003DMG400037097, PGSC0003DMG400040148, PGSC0003DMG402019213, PGSC0003DMG400004971, PGSC0003DMG400024224, PGSC0003DMG400038182, PGSC0003DMG400005609, PGSC0003DMG401030716, PGSC0003DMG400012711, PGSC0003DMG400020725, PGSC0003DMG400017575, PGSC0003DMG400007703,
PGSC0003DMG400035196, PGSC0003DMG400015213, PGSC0003DMG400002798, PGSC0003DMG400045607, PGSC0003DMG400004804, PGSC0003DMG400010552, PGSC0003DMG400045065, PGSC0003DMG402025754, PGSC0003DMG402000790, PGSC0003DMG400010998, PGSC0003DMG400025169, PGSC0003DMG400002187, PGSC0003DMG400041506, PGSC0003DMG400026904, PGSC0003DMG400040222, PGSC0003DMG402003005, PGSC0003DMG400037375, PGSC0003DMG400010161, PGSC0003DMG400017738, PGSC0003DMG402020820, PGSC0003DMG400007961, PGSC0003DMG402022784, PGSC0003DMG400023033, PGSC0003DMG400044245, PGSC0003DMG400024160,
PGSC0003DMG400023846, PGSC0003DMG400034883, PGSC0003DMG400044904, PGSC0003DMG400044186, PGSC0003DMG400041636, PGSC0003DMG400044653, PGSC0003DMG400025115, PGSC0003DMG400021983, PGSC0003DMG400042951, PGSC0003DMG400024861, PGSC0003DMG400040989, PGSC0003DMG400011002
